# Starch and sucrose metabolism - Dehalobacter sp. CF
KEGG pathway dec00500
Organism: Dehalobacter sp. CF (Prokaryotes > Bacteria > Clostridia > Dehalobacter)
Derived from the reference map by orthology, which does not show that the pathway is active here.
Class: Metabolism > Carbohydrate metabolism

## Reactions
* D-Glucose 1-phosphate => UDP-glucose. UTP + D-Glucose 1-phosphate <=> Diphosphate + UDP-glucose (R00289, EC 2.7.7.9). Catalysed by UTP--glucose-1-phosphate uridylyltransferase: DCF50_p1112, DCF50_p2707.
* D-Glucose 1-phosphate <=> D-Glucose 6-phosphate (R08639, EC 5.4.2.2). Catalysed by phosphoglucomutase: DCF50_p2789; phosphomannomutase / phosphoglucomutase: DCF50_p1146.
* D-Glucose 1-phosphate => CDP-glucose. CTP + D-Glucose 1-phosphate <=> Diphosphate + CDP-glucose (R00956, EC 2.7.7.33). Catalysed by glucose-1-phosphate cytidylyltransferase: DCF50_p1574.
* D-Glucose 6-phosphate <=> D-Fructose 6-phosphate (R00771, EC 5.3.1.9). Catalysed by glucose-6-phosphate isomerase: DCF50_p2790.
